Guanine degradation in Cyprinus carpio

Class: Purine metabolism. Proteins placed by automatic annotation (unreviewed entries).

Sub-pathway: xanthine from guanine
Step 1 of 1: guanine deaminase (EC 3.5.4.3). Genes: ENSCCRG00010031549.1 (A0A8C1M743), ENSCCRG00010034967.1 (A0A8C1MPQ8)
  guanine + H2O + H(+) = xanthine + NH4(+) [RHEA:14665]

Not placed at a step:
Other members. Genes: ENSCCRG00010031549.1 (A0A8C1QXN6)
